L-glutamine degradation I

Organism: Trifolium pratense
Source: RedcloverCyc enzyme list, placed on PMN pathways by enzyme name (computationally predicted pathway/genome database)

Identifier: GLUTAMINDEG-PWY
Pathway class: L-glutamine Degradation
Linked pathways: L-glutamate -> L-glutamate degradation II
Evidence in the reference record: experimental

Summary (from the reference record of this pathway):
General Background

L-glutamine is the amino group donor for many cellular biosynthetic reactions and serves as a storage reservoir of ammonia, playing an important role in nitrogen metabolism. In eukaryotes, L-glutamine is converted to L-glutamate by glutaminase, the enzyme responsible for L-glutamine catabolism. In plants, bacteria, and archaea, L-glutamine can also be converted to L-glutamate by the reversible glutamate synthase reaction, also known as GOGAT for glutamine: α-oxoglutarate aminotransferase (see pathway glutamine degradation II). [Voet04, Gottschalk86]

About This Pathway

Wild-type Escherichia coli K-12 grows only poorly on L-glutamine as the sole source of carbon, although mutants that gain the ability to utilize L-glutamine can be isolated easily [PMID 6115851]. In contrast, L-glutamine supports rapid growth as the sole source of nitrogen, although growth is biphasic with a transition in mid-log phase [PMID 12218022]. No mutants unable to utilize L-glutamine as the sole source of nitrogen have been identified.

Two enzymes able to degrade L-glutamine, glutaminase and glutaminase B, were purified from Escherichia coli B; no mutants were identified at the time, and thus the identity of the genes encoding them has not been established. Recently, two genes encoding glutaminases with properties resembling those of glutaminase A and B have been identified in Escherichia coli K-12 [PMID 18459799]. Reviewed in Reitzer, L., Catabolism of Amino Acids and Related Compounds, Module 3.4.7 [ECOSAL].

Steps:
1. L-glutamine + H2O => L-glutamate + ammonia + H+ (EC 3.5.1.38, 3.5.1.2; GLUTAMIN-RXN)
   enzyme: glutaminase, encoded by TP57577_TGAC_V2_GENE13221, TP57577_TGAC_V2_GENE27814, TP57577_TGAC_V2_GENE30144, TP57577_TGAC_V2_GENE11612, TP57577_TGAC_V2_GENE39977, TP57577_TGAC_V2_GENE36413, TP57577_TGAC_V2_GENE13558, TP57577_TGAC_V2_GENE14752, TP57577_TGAC_V2_GENE35087, TP57577_TGAC_V2_GENE13547, TP57577_TGAC_V2_GENE18713, TP57577_TGAC_V2_GENE3603, TP57577_TGAC_V2_GENE39752, TP57577_TGAC_V2_GENE19777, TP57577_TGAC_V2_GENE34024, TP57577_TGAC_V2_GENE19897, TP57577_TGAC_V2_GENE30627, TP57577_TGAC_V2_GENE33886, TP57577_TGAC_V2_GENE20023, TP57577_TGAC_V2_GENE38256, TP57577_TGAC_V2_GENE13337, TP57577_TGAC_V2_GENE29022, TP57577_TGAC_V2_GENE26564, TP57577_TGAC_V2_GENE17696, TP57577_TGAC_V2_GENE10958, TP57577_TGAC_V2_GENE3506, TP57577_TGAC_V2_GENE33794, TP57577_TGAC_V2_GENE26569, TP57577_TGAC_V2_GENE1790, TP57577_TGAC_V2_GENE12739, TP57577_TGAC_V2_GENE6126, TP57577_TGAC_V2_GENE11956, TP57577_TGAC_V2_GENE12833, TP57577_TGAC_V2_GENE11934, TP57577_TGAC_V2_GENE26565, TP57577_TGAC_V2_GENE17849, TP57577_TGAC_V2_GENE20838, TP57577_TGAC_V2_GENE4575

Genes (38): TP57577_TGAC_V2_GENE13221, TP57577_TGAC_V2_GENE27814, TP57577_TGAC_V2_GENE30144, TP57577_TGAC_V2_GENE11612, TP57577_TGAC_V2_GENE39977, TP57577_TGAC_V2_GENE36413, TP57577_TGAC_V2_GENE13558, TP57577_TGAC_V2_GENE14752, TP57577_TGAC_V2_GENE35087, TP57577_TGAC_V2_GENE13547, TP57577_TGAC_V2_GENE18713, TP57577_TGAC_V2_GENE3603, TP57577_TGAC_V2_GENE39752, TP57577_TGAC_V2_GENE19777, TP57577_TGAC_V2_GENE34024, TP57577_TGAC_V2_GENE19897, TP57577_TGAC_V2_GENE30627, TP57577_TGAC_V2_GENE33886, TP57577_TGAC_V2_GENE20023, TP57577_TGAC_V2_GENE38256, TP57577_TGAC_V2_GENE13337, TP57577_TGAC_V2_GENE29022, TP57577_TGAC_V2_GENE26564, TP57577_TGAC_V2_GENE17696, TP57577_TGAC_V2_GENE10958, TP57577_TGAC_V2_GENE3506, TP57577_TGAC_V2_GENE33794, TP57577_TGAC_V2_GENE26569, TP57577_TGAC_V2_GENE1790, TP57577_TGAC_V2_GENE12739, TP57577_TGAC_V2_GENE6126, TP57577_TGAC_V2_GENE11956, TP57577_TGAC_V2_GENE12833, TP57577_TGAC_V2_GENE11934, TP57577_TGAC_V2_GENE26565, TP57577_TGAC_V2_GENE17849, TP57577_TGAC_V2_GENE20838, TP57577_TGAC_V2_GENE4575
